Target: Lin7c
Organism: Mus musculus (translated from human by orthology)
Identifier: O88952
Protein name: Protein lin-7 homolog C

Regulation collected from pathway and interaction resources:
- Htr2c (5-hydroxytryptamine receptor 2C) acts on Lin7c [BioGRID, HINT, HPRD, Ramilowski2015; PMID 12006486, 28298427]
- Ar (Androgen receptor) regulates transcription of Lin7c [HTRIdb; PMID 20610535]
- Binding partners, no direction known: Kcnj12 [HINT, HPRD; PMID 14960569, 15024025]; Mpp3 [HINT, HuRI, IntAct; PMID 33961781, 32296183]; Mpp7 [HINT, HuRI, IntAct; PMID 33961781, 32296183]; Pals1 [HINT, HuRI, IntAct; PMID 24366813, 33961781, 32296183]; Pals2 [HINT, HuRI, IntAct; PMID 33961781, 32296183]